Organism: Azomonas macrocytogenes. Proteins placed by automatic annotation (unreviewed entries).

Member: preQ1 synthase (EC 1.7.1.13). Genes: queF (FHR87_000730, A0A839SYC9)
  7-aminomethyl-7-carbaguanine + 2 NADP(+) = 7-cyano-7-carbaguanine + 2 NADPH + 3 H(+) [RHEA:13409]
Member: tRNA-guanosine(34) preQ1 transglycosylase (EC 2.4.2.29). Genes: tgt (FHR87_000273, A0A839T2G3)
  7-aminomethyl-7-carbaguanine + guanosine(34) in tRNA = 7-aminomethyl-7-carbaguanosine(34) in tRNA + guanine [RHEA:24104]
Member: S-adenosylmethionine:tRNA ribosyltransferase-isomerase (EC 2.4.99.17). Genes: queA (FHR87_000274, A0A839T0G1)
  7-aminomethyl-7-carbaguanosine(34) in tRNA + S-adenosyl-L-methionine = epoxyqueuosine(34) in tRNA + adenine + L-methionine + 2 H(+) [RHEA:32155]
Member: epoxyqueuosine reductase (EC 1.17.99.6). Genes: queG (FHR87_000809, A0A839T1P6)
  epoxyqueuosine(34) in tRNA + AH2 = queuosine(34) in tRNA + A + H2O [RHEA:32159]

Pathway: tRNA-queuosine biosynthesis (trna modification) in Azomonas macrocytogenes.
